Cellular respiration > oxidative phosphorylation > cytochrome c > CCM cytochrome c maturation system (system I) > CcmABC complex > ATP-binding component CcmA
Aquilegia oxysepala, MapMan bin assignment (PLAZA 5.0)

Identifier: 2.4.4.2.1.1
Parent bin: Cellular respiration > oxidative phosphorylation > cytochrome c > CCM cytochrome c maturation system (system I) > CcmABC complex

Genes assigned to this bin (2):
- Aqoxy2G01213
- Aqoxy5G03664
